Pathway: Galactose metabolism - Actinomyces sp. Chiba101
KEGG pathway actc00052
Organism: Actinomyces sp. Chiba101 (Prokaryotes > Bacteria > Actinomycetota > Actinomyces)
Projected from a reference pathway through KEGG orthologs, so not all of it need apply to this organism.
Class: Metabolism > Carbohydrate metabolism

## Galactose degradation, Leloir pathway, galactose => alpha-D-glucose-1P (module M00632, partly present)
Step 1: D-Galactose <=> alpha-D-Galactose (R10619, EC 5.1.3.3). Catalysed by aldose 1-epimerase: CHIBA101_0549.
Step 2: alpha-D-Galactose => alpha-D-Galactose 1-phosphate. ATP + alpha-D-Galactose <=> ADP + alpha-D-Galactose 1-phosphate (R01092, EC 2.7.1.6). Catalysed by galactokinase: CHIBA101_0737.
Step 3: alpha-D-Galactose 1-phosphate + UDP-glucose <=> UDP-alpha-D-galactose + D-Glucose 1-phosphate. Reaction R00955. No gene is listed for this step.
Step 4: UDP-alpha-D-galactose <=> UDP-glucose. UDP-glucose <=> UDP-alpha-D-galactose (R00291, EC 5.1.3.2). Catalysed by UDP-glucose 4-epimerase: CHIBA101_2008.

## Further reactions
- D-Tagatose 6-phosphate <=> D-Tagatose 1,6-bisphosphate. D-Tagatose 6-phosphate + ATP <=> D-Tagatose 1,6-bisphosphate + ADP (R03236, EC 2.7.1.11). Catalysed by 6-phosphofructokinase 1: CHIBA101_1822.
- D-Tagatose 6-phosphate <=> D-Tagatose 1,6-bisphosphate. CTP + D-Tagatose 6-phosphate <=> CDP + D-Tagatose 1,6-bisphosphate (R03237, EC 2.7.1.11). Catalysed by 6-phosphofructokinase 1: CHIBA101_1822.
- D-Tagatose 6-phosphate <=> D-Tagatose 1,6-bisphosphate. UTP + D-Tagatose 6-phosphate <=> UDP + D-Tagatose 1,6-bisphosphate (R03238, EC 2.7.1.11). Catalysed by 6-phosphofructokinase 1: CHIBA101_1822.
- D-Tagatose 6-phosphate <=> D-Tagatose 1,6-bisphosphate. ITP + D-Tagatose 6-phosphate <=> IDP + D-Tagatose 1,6-bisphosphate (R03239, EC 2.7.1.11). Catalysed by 6-phosphofructokinase 1: CHIBA101_1822.
- Lactose => alpha-D-Glucose + D-Galactose. Lactose + H2O <=> alpha-D-Glucose + D-Galactose (R01678, EC 3.2.1.23). Catalysed by beta-galactosidase: CHIBA101_2325.
- alpha-D-Glucose <=> alpha-D-Glucose 6-phosphate. ATP + alpha-D-Glucose <=> ADP + alpha-D-Glucose 6-phosphate (R01786, EC 2.7.1.2). Catalysed by glucokinase: CHIBA101_1665, CHIBA101_2370.
- Galactan => D-Galactose. Galactan + H2O <=> D-Galactose + Galactan (R01105, EC 3.2.1.23). Catalysed by beta-galactosidase: CHIBA101_2325.
- alpha-D-Galactosyl-(1->3)-1D-myo-inositol <=> D-Galactose + myo-Inositol. alpha-D-Galactosyl-(1->3)-1D-myo-inositol + H2O <=> myo-Inositol + D-Galactose (R01194, EC 3.2.1.22). Catalysed by alpha-galactosidase: CHIBA101_1596, CHIBA101_1998.
- Raffinose => Sucrose. Raffinose + H2O <=> D-Galactose + Sucrose (R01103, EC 3.2.1.22). Catalysed by alpha-galactosidase: CHIBA101_1596, CHIBA101_1998.
- Sucrose => D-Glucose + D-Fructose. Sucrose + H2O <=> D-Fructose + D-Glucose (R00801, EC 3.2.1.10, 3.2.1.20, 3.2.1.26). Catalysed by oligo-1,6-glucosidase: CHIBA101_1824; alpha-glucosidase: CHIBA101_2341; beta-fructofuranosidase: CHIBA101_1713, CHIBA101_2109.
- Raffinose => Melibiose. Raffinose + H2O <=> Melibiose + D-Fructose (R02410, EC 3.2.1.26). Catalysed by beta-fructofuranosidase: CHIBA101_1713, CHIBA101_2109.
- Melibiose => D-Galactose + D-Glucose. Melibiose + H2O <=> D-Galactose + D-Glucose (R01101, EC 3.2.1.22). Catalysed by alpha-galactosidase: CHIBA101_1596, CHIBA101_1998.
- Stachyose => D-Galactose + Raffinose. Stachyose + H2O <=> Raffinose + D-Galactose (R03634, EC 3.2.1.22). Catalysed by alpha-galactosidase: CHIBA101_1596, CHIBA101_1998.
- Stachyose => D-Gal alpha 1->6D-Gal alpha 1->6D-Glucose. Stachyose + H2O <=> D-Gal alpha 1->6D-Gal alpha 1->6D-Glucose + D-Fructose (R03635, EC 3.2.1.26). Catalysed by beta-fructofuranosidase: CHIBA101_1713, CHIBA101_2109.
- D-Gal alpha 1->6D-Gal alpha 1->6D-Glucose => Melibiose + D-Galactose. D-Gal alpha 1->6D-Gal alpha 1->6D-Glucose + H2O <=> D-Galactose + Melibiose (R05549, EC 3.2.1.22). Catalysed by alpha-galactosidase: CHIBA101_1596, CHIBA101_1998.
- D-Glucose 1-phosphate <=> UDP-glucose. UTP + D-Glucose 1-phosphate <=> Diphosphate + UDP-glucose (R00289, EC 2.7.7.9). Catalysed by UTP--glucose-1-phosphate uridylyltransferase: CHIBA101_1190.
- D-Glucose 1-phosphate <=> alpha-D-Glucose 6-phosphate (R00959, EC 5.4.2.2). Catalysed by phosphoglucomutase: CHIBA101_0049.
- 3-beta-D-Galactosyl-sn-glycerol <=> Glycerol + D-Galactose. 3-beta-D-Galactosyl-sn-glycerol + H2O <=> D-Galactose + Glycerol (R01104, EC 3.2.1.22). Catalysed by alpha-galactosidase: CHIBA101_1596, CHIBA101_1998.
- Epimelibiose <=> D-Mannose + D-Galactose. Epimelibiose + H2O <=> D-Mannose + D-Galactose (R01329, EC 3.2.1.22). Catalysed by alpha-galactosidase: CHIBA101_1596, CHIBA101_1998.
- Melibiitol <=> D-Sorbitol + D-Galactose. Melibiitol + H2O <=> D-Sorbitol + D-Galactose (R02926, EC 3.2.1.22). Catalysed by alpha-galactosidase: CHIBA101_1596, CHIBA101_1998.
